Organism: Coccidioides immitis RS. Proteins placed by automatic annotation (unreviewed entries).

Other members. Genes: CIMG_06186 (J3K7L7)

Pathway: creatine biosynthesis (amine and polyamine biosynthesis) in Coccidioides immitis RS.
